Organism: Vaccinium macrocarpon
Source: MapMan bin assignment (PLAZA 5.0)

Genes assigned to this bin (3):
- vmacro21615
- vmacro21614
- vmacro02300

MapMan bin: Secondary metabolism > terpenoids > isoprenyl diphosphate biosynthesis > isoprenyl diphosphate synthase (IDS)
Identifier: 9.1.3.3
Parent bin: Secondary metabolism > terpenoids > isoprenyl diphosphate biosynthesis
